Pathway: Two-component system - Pseudomonas tremae
KEGG pathway ptre02020
Organism: Pseudomonas tremae (Prokaryotes > Bacteria > other Gammaproteobacteria > Pseudomonas)
The steps and any description are KEGG's general ones. This genome's genes are matched to them by orthology.
Only part of this genome's gene assignments is listed here.
Class: Environmental Information Processing > Signal transduction

[Interactions and regulation (reference wiring, genes placed by orthology)]
  Orthophosphate is linked to phoR (relation type not given).
  phoR activates phoB by phosphorylation.
  Magnesium cation is linked to I9H09_07370 [phoQ] (relation type not given).
  I9H09_07370 [phoQ] activates I9H09_07365 [phoP] by phosphorylation.
  Polymyxin B is linked to I9H09_07370 [phoQ] (relation type not given).
  csrA group (csrA, I9H09_07085 [csrA], I9H09_26350 [csrA], I9H09_26420 [csrA]) induces expression of I9H09_07435 [barA].
  I9H09_07435 [barA] activates uvrY by phosphorylation.
  Nitrogen is linked to glnL (relation type not given).
  glnL activates ntrC by phosphorylation.
  ntrC induces expression of glnA group (glnA, I9H09_08470 [glnA], I9H09_23925 [glnA], I9H09_23930 [glnA]).
  algB induces expression of I9H09_05090 [algD].
  The complex of I9H09_21780 [pilJ] + I9H09_21775 [chpA] + I9H09_21785 [pilI] activates pilG and pilH by phosphorylation.
  I9H09_04370 [mcp] group (I9H09_04370 [mcp], I9H09_04375 [mcp], I9H09_07110 [mcp], I9H09_09445 [mcp], I9H09_12665 [mcp], I9H09_14590 [mcp]) activates I9H09_08765 [cheB]/I9H09_13355 [cheB] by phosphorylation.
  I9H09_08765 [cheB]/I9H09_13355 [cheB] inhibits I9H09_04370 [mcp] group by demethylation.
  The complex of I9H09_06395 [wspA] + I9H09_06400 [wspB]/I9H09_06410 [wspD] + I9H09_06415 [wspE] activates I9H09_06425 [wspR] and I9H09_06420 [wspF] by phosphorylation.
  I9H09_06420 [wspF] inhibits I9H09_06395 [wspA] by demethylation.
  I9H09_06425 [wspR] is linked to 3',5'-Cyclic diGMP (relation type not given).
  I9H09_07860 [sagS] activates I9H09_08680 [hptB] by phosphorylation.
  I9H09_08680 [hptB] activates I9H09_08675 [hsbR] by phosphorylation.
  I9H09_08675 [hsbR] inhibits I9H09_08670 [hsbA] by phosphorylation.
  I9H09_08670 [hsbA] inhibits flgM.
  flgM inhibits I9H09_08745 [fliA].
  I9H09_15540 [two-component system, sensor histidine kinase] activates I9H09_08680 [hptB] by phosphorylation.

[Genes]
  I9H09_05090: nucleotide sugar dehydrogenase [K00066; EC 1.1.1.132]
  ccoN (I9H09_08870): cytochrome c oxidase cbb3-type subunit I [K00404; EC 7.1.1.9]
  ccoO (I9H09_08865): cytochrome c oxidase cbb3-type subunit II [K00405]
  ccoP (I9H09_08855): cytochrome c oxidase cbb3-type subunit III [K00406]
  cydB (I9H09_20395): cytochrome bd ubiquinol oxidase subunit II [K00426; EC 7.1.1.7]
  I9H09_03945: acetyl-CoA C-acetyltransferase [K00626; EC 2.3.1.9]
  I9H09_26515: glycoside hydrolase family 68 protein [K00692; EC 2.4.1.10]
  I9H09_04245: alkaline phosphatase D [K01113; EC 3.1.3.1]
  I9H09_19635: alkaline phosphatase D [K01113; EC 3.1.3.1]
  glsB (I9H09_14235): glutaminase B [K01425; EC 3.5.1.2]
  kdpF (I9H09_15415): potassium-transporting ATPase KdpF subunit [K01545]
  kdpA (I9H09_15410): potassium-transporting ATPase potassium-binding subunit [K01546]
  kdpB (I9H09_15405): potassium-transporting ATPase ATP-binding subunit [K01547; EC 7.2.2.6]
  kdpC (I9H09_15400): potassium-transporting ATPase KdpC subunit [K01548]
  wecB (I9H09_04915): UDP-N-acetylglucosamine 2-epimerase (non-hydrolyzing) [K01791; EC 5.1.3.14]
  I9H09_08470: glutamine synthetase [K01915; EC 6.3.1.2]
  glnA (I9H09_23520): glutamate--ammonia ligase [K01915; EC 6.3.1.2]
  I9H09_23925: glutamine synthetase [K01915; EC 6.3.1.2]
  I9H09_23930: glutamine synthetase [K01915; EC 6.3.1.2]
  I9H09_13210: phosphate ABC transporter substrate-binding/OmpA family protein [K02040]
  cpaB (I9H09_20860): pilus assembly protein CpaB [K02279]
  I9H09_20870: pilus assembly protein [K02282]
  dnaA (I9H09_25450): chromosomal replication initiator protein [K02313]
  flgM (I9H09_08490): flagellar biosynthesis anti-sigma factor FlgM [K02398]
  I9H09_08745: RNA polymerase sigma factor FliA [K02405]
  I9H09_08600: flagellin FliC [K02406]
  motA (I9H09_21415): flagellar motor stator protein MotA [K02556]
  pilG (I9H09_21795): twitching motility response regulator PilG [K02657]
  pilH (I9H09_21790): twitching motility response regulator PilH [K02658]
  I9H09_21785: twitching motility protein PilI [K02659]
  I9H09_21780: twitching motility protein PilJ [K02660]
  I9H09_19515: RNA polymerase factor sigma-54 [K03092]
  I9H09_04370: methyl-accepting chemotaxis protein [K03406]
  I9H09_04375: methyl-accepting chemotaxis protein [K03406]
  I9H09_07110: methyl-accepting chemotaxis protein [K03406]
  I9H09_09445: methyl-accepting chemotaxis protein [K03406]
  I9H09_12665: PAS domain S-box protein [K03406]
  I9H09_14590: methyl-accepting chemotaxis protein [K03406]
  I9H09_08765: chemotaxis response regulator protein-glutamate methylesterase [K03412; EC 3.1.1.61, 3.5.1.44]
  I9H09_13355: chemotaxis protein CheB [K03412; EC 3.1.1.61, 3.5.1.44]
  I9H09_07085: carbon storage regulator [K03563]
  csrA (I9H09_08120): carbon storage regulator CsrA [K03563]
  csrA (I9H09_10035): carbon storage regulator CsrA [K03563]
  csrA (I9H09_17470): carbon storage regulator CsrA [K03563]
  I9H09_26350: carbon storage regulator [K03563]
  I9H09_26420: carbon storage regulator [K03563]
  I9H09_21775: chemosensory pili system protein ChpA (sensor histidine kinase/response regulator) [K06596]
  I9H09_21770: chemosensory pili system protein ChpC [K06598]
  uraH (I9H09_09630): hydroxyisourate hydrolase [K07127; EC 3.5.2.17]
  msrP (I9H09_03145): methionine sulfoxide reductase catalytic subunit [K07147; EC 1.8.-.-]
  I9H09_04945: FecR family protein [K07165]
  phoR (I9H09_00695): two-component system, OmpR family, phosphate regulon sensor histidine kinase PhoR [K07636; EC 2.7.13.3]
  I9H09_07370: HAMP domain-containing protein [K07637; EC 2.7.13.3]
  phoB (I9H09_00700): two-component system, OmpR family, phosphate regulon response regulator PhoB [K07657]
  ompR (I9H09_01710): two-component system, OmpR family, phosphate regulon response regulator OmpR [K07659]
  I9H09_07365: response regulator [K07660]
  I9H09_23460: heavy metal response regulator transcription factor [K07665]
  I9H09_07435: two-component system, NarL family, sensor histidine kinase BarA [K07678; EC 2.7.13.3]
  uvrY (I9H09_12055): UvrY/SirA/GacA family response regulator transcription factor [K07689]
  glnL (I9H09_23545): two-component system, NtrC family, nitrogen regulation sensor histidine kinase GlnL [K07708; EC 2.7.13.3]
  ntrC (I9H09_23550): two-component system, NtrC family, nitrogen regulation response regulator GlnG [K07712]
  I9H09_13165: efflux RND transporter permease subunit [K07789]
  I9H09_18645: tripartite tricarboxylate transporter permease [K07793]
  arnB (I9H09_12570): UDP-4-amino-4-deoxy-L-arabinose aminotransferase [K07806; EC 2.6.1.87]
  I9H09_16215: c-type cytochrome [K08738]
  I9H09_18305: glutamate/aspartate ABC transporter substrate-binding protein [K10001]
  I9H09_18310: amino acid ABC transporter permease [K10003]
  I9H09_01630: CRP/FNR family transcriptional regulator, cyclic AMP receptor protein [K10914]
  crp (I9H09_02340): cAMP-activated global transcriptional regulator CRP [K10914]
  I9H09_08625: sigma-54 dependent transcriptional regulator, flagellar regulatory protein [K10941]
  I9H09_08635: sigma-54-dependent Fis family transcriptional regulator [K10943]
  algB (I9H09_01740): two-component system, NtrC family, response regulator AlgB [K11384]
  I9H09_06425: two-component system, chemotaxis family, response regulator WspR [K11444; EC 2.7.7.65]
  I9H09_06395: methyl-accepting chemotaxis protein WspA [K13487]
  I9H09_06400: chemotaxis-related protein WspB [K13488]
  I9H09_06410: chemotaxis-related protein WspD [K13489]
  I9H09_06415: two-component system, chemotaxis family, sensor histidine kinase and response regulator WspE [K13490]
  I9H09_06420: two-component system, chemotaxis family, response regulator WspF [K13491; EC 3.1.1.61]
  mprF (I9H09_06855): phosphatidylglycerol lysyltransferase [K14205; EC 2.3.2.3]
  I9H09_20095: HAMP domain-containing histidine kinase [K15011; EC 2.7.13.3]
  msrQ (I9H09_03150): methionine sulfoxide reductase heme-binding subunit [K17247]
  I9H09_07860: two-component system, sensor histidine kinase SagS [K20973; EC 2.7.13.3]
  I9H09_15540: two-component system, sensor histidine kinase [K20974; EC 2.7.13.3]
  I9H09_08680: histidine phosphotransfer protein HptB [K20976]
  I9H09_08675: two-component system, HptB-dependent secretion and biofilm response regulator [K20977]
  I9H09_08670: HptB-dependent secretion and biofilm anti anti-sigma factor [K20978]
